Gut microbiome atlas model msp_1194: Chlorocyclohexane and chlorobenzene degradation
Organism: unclassified Lachnoclostridium (metagenomic species pangenome msp_1194)
5 reactions.
The model file names no subsystems; reactions are grouped by the subsystem or pathway that their identifiers have in BiGG, VMH, KEGG or MetaCyc, so a group may be only a fragment of its pathway.

- H2O + Chloroacetic acid <=> H+ + Cl- + Glycolate in the cytosol. Chloroacetic acid halidohydrolase (EC 3.8.1.2, 3.8.1.3), no gene assigned.
- H2O + 1,3,4,6-Tetrachloro-1,4-cyclohexadiene <=> H+ + Cl- + 2,4,5-Trichloro-2,5-cyclohexadiene-1-ol in the cytosol. 1,3,4,6-Tetrachloro-1,4-cyclohexadiene chlorohydrolase (EC 3.8.1.5), no gene assigned.
- H2O + 2,4,5-Trichloro-2,5-cyclohexadiene-1-ol <=> H+ + Cl- + 2,5-Dichloro-2,5-cyclohexadiene-1,4-diol in the cytosol. rxn03671 (EC 3.8.1.5), no gene assigned.
- H2O + beta-BHC <=> H+ + Cl- + beta-2,3,4,5,6-Pentachlorocyclohexanol in the cytosol. beta-hexachlorocyclohexane halidohydrolase (EC 3.8.1.5), no gene assigned.
- H2O + beta-2,3,4,5,6-Pentachlorocyclohexanol <=> H+ + Cl- + beta-2,3,5,6-Tetrachloro-1,4-cyclohexanediol in the cytosol. beta-2,3,4,5,6-Pentachlorocyclohexanol halidohydrolase (EC 3.8.1.5), no gene assigned.